Transport, periplasmatic in Capnocytophaga sp oral taxon 329 str F0087 (part 1 of 3)
Subsystem of AGORA2 Capnocytophaga sp oral taxon 329 str F0087, a genome-scale metabolic model of Capnocytophaga sp oral taxon 329 str F0087, version 2.01. It holds 542 reactions.

1. 1-hydroxy S-ibuprofen-glucuronide diffusion extracellular to periplasm (1HIBUPGLU_Stex)
   1-hydroxy S-ibuprofen-glucuronide [extracellular space] ⇌ 1-hydroxy S-ibuprofen-glucuronide [periplasm]

2. 1-hydroxy S-ibuprofen diffusion extracellular to periplasm (1HIBUP_Stex)
   1-hydroxy S-ibuprofen [extracellular space] ⇌ 1-hydroxy S-ibuprofen [periplasm]

3. 1-OH-midazolam-glucuronide diffusion extracellular to periplasm (1HMDGLUCtex)
   1-OH-midazolam-glucuronide [extracellular space] ⇌ 1-OH-midazolam-glucuronide [periplasm]

4. 1-OH-midazolam diffusion extracellular to periplasm (1OHMDZtex)
   1-OH-midazolam [extracellular space] ⇌ 1-OH-midazolam [periplasm]

5. meso-2,6-Diaminoheptanedioate diffusion extracellular to periplasm (26DAP_Mtex)
   meso-2,6-Diaminoheptanedioate [extracellular space] ⇌ meso-2,6-Diaminoheptanedioate [periplasm]

6. M-diaminopimelic acid ABC transport, periplasmatic (DAPabcpp)
   meso-2,6-Diaminoheptanedioate [periplasm] + ATP [cytosol] + Water [cytosol] → meso-2,6-Diaminoheptanedioate [cytosol] + ADP [cytosol] + proton [cytosol] + hydrogenphosphate [cytosol]

7. 2-hydroxy-atorvastatin-acyl-glucuronide diffusion extracellular to periplasm (2HATVACIDGLUCtex)
   2-hydroxy-atorvastatin-acyl-glucuronide [extracellular space] ⇌ 2-hydroxy-atorvastatin-acyl-glucuronide [periplasm]

8. 2-hydroxy-atorvastatin-acid / ortho-hydroxy-atorvastatin acid diffusion extracellular to periplasm (2HATVACIDtex)
   2-hydroxy-atorvastatin-acid / ortho-hydroxy-atorvastatin acid [extracellular space] ⇌ 2-hydroxy-atorvastatin-acid / ortho-hydroxy-atorvastatin acid [periplasm]

9. 2-hydroxy-atorvastatin-lactone-glucuronide diffusion extracellular to periplasm (2HATVLACGLUCtex)
   2-hydroxy-atorvastatin-lactone-glucuronide [extracellular space] ⇌ 2-hydroxy-atorvastatin-lactone-glucuronide [periplasm]

10. 2-hydroxy-atorvastatin-lactone / ortho-hydroxy-atorvastatin lactone diffusion extracellular to periplasm (2HATVLACtex)
   2-hydroxy-atorvastatin-lactone / ortho-hydroxy-atorvastatin lactone [extracellular space] ⇌ 2-hydroxy-atorvastatin-lactone / ortho-hydroxy-atorvastatin lactone [periplasm]

11. 2-hydroxy S-ibuprofen-glucuronide diffusion extracellular to periplasm (2HIBUPGLU_Stex)
   2-hydroxy S-ibuprofen-glucuronide [extracellular space] ⇌ 2-hydroxy S-ibuprofen-glucuronide [periplasm]

12. 2-hydroxy-S-ibuprofen diffusion extracellular to periplasm (2HIBUP_Stex)
   2-hydroxy-S-ibuprofen [extracellular space] ⇌ 2-hydroxy-S-ibuprofen [periplasm]

13. 2-Hydroxy Carbamazepine Glucuronide diffusion extracellular to periplasm (2OH_CBZ_GLCtex)
   2-Hydroxy Carbamazepine Glucuronide [extracellular space] ⇌ 2-Hydroxy Carbamazepine Glucuronide [periplasm]

14. 2-Hydroxycarbamazepine diffusion extracellular to periplasm (2OH_CBZtex)
   2-Hydroxycarbamazepine [extracellular space] ⇌ 2-Hydroxycarbamazepine [periplasm]

15. 2-Hydroxymetronidazole Glucuronide diffusion extracellular to periplasm (2OH_MTZ_GLCtex)
   2-Hydroxymetronidazole Glucuronide [extracellular space] ⇌ 2-Hydroxymetronidazole Glucuronide [periplasm]

16. 2-Hydroxymetronidazole diffusion extracellular to periplasm (2OH_MTZtex)
   2-Hydroxymetronidazole [extracellular space] ⇌ 2-Hydroxymetronidazole [periplasm]

17. 3-hydroxy S-ibuprofen-glucuronide diffusion extracellular to periplasm (3HIBUPGLU_Stex)
   3-hydroxy S-ibuprofen-glucuronide [extracellular space] ⇌ 3-hydroxy S-ibuprofen-glucuronide [periplasm]

18. 3-hydroxy S-ibuprofen diffusion extracellular to periplasm (3HIBUP_Stex)
   3-hydroxy S-ibuprofen [extracellular space] ⇌ 3-hydroxy S-ibuprofen [periplasm]

19. 3-methoxy-acetaminophen diffusion extracellular to periplasm (3MEACMPtex)
   3-methoxy-acetaminophen [extracellular space] ⇌ 3-methoxy-acetaminophen [periplasm]

20. 3-Hydroxy Carbamazepine Glucuronide diffusion extracellular to periplasm (3OH_CBZ_GLCtex)
   3-Hydroxy Carbamazepine Glucuronide [extracellular space] ⇌ 3-Hydroxy Carbamazepine Glucuronide [periplasm]

21. 3-Hydroxycarbamazepine diffusion extracellular to periplasm (3OH_CBZtex)
   3-Hydroxycarbamazepine [extracellular space] ⇌ 3-Hydroxycarbamazepine [periplasm]

22. 3-Hydroxydesloratadine Glucuronide diffusion extracellular to periplasm (3OH_DLOR_GLCtex)
   3-Hydroxydesloratadine Glucuronide [extracellular space] ⇌ 3-Hydroxydesloratadine Glucuronide [periplasm]

23. 3-Hydroxydesloratadine diffusion extracellular to periplasm (3OH_DLORtex)
   3-Hydroxydesloratadine [extracellular space] ⇌ 3-Hydroxydesloratadine [periplasm]

24. 3-Hydroxy N-Desethylamiodarone Glucuronide (3-Hydroxy_MDEA_Glc) (M15) diffusion extracellular to periplasm (3OH_MDEA_GLCtex)
   3-Hydroxy N-Desethylamiodarone Glucuronide (3-Hydroxy_MDEA_Glc) (M15) [extracellular space] ⇌ 3-Hydroxy N-Desethylamiodarone Glucuronide (3-Hydroxy_MDEA_Glc) (M15) [periplasm]

25. 3-Hydroxy N-Desethylamiodarone (3-Hydroxy_MDEA) (M8) diffusion extracellular to periplasm (3OH_MDEAtex)
   3-Hydroxy N-Desethylamiodarone (3-Hydroxy_MDEA) (M8) [extracellular space] ⇌ 3-Hydroxy N-Desethylamiodarone (3-Hydroxy_MDEA) (M8) [periplasm]

26. 3-Hydroxymorphinan O-Glucuronide diffusion extracellular to periplasm (3OH_MXN_GLCtex)
   3-Hydroxymorphinan O-Glucuronide [extracellular space] ⇌ 3-Hydroxymorphinan O-Glucuronide [periplasm]

27. 3-Hydroxymorphinan diffusion extracellular to periplasm (3OH_MXNtex)
   3-Hydroxymorphinan [extracellular space] ⇌ 3-Hydroxymorphinan [periplasm]

28. 4-Dehydroxytempol 1-O-Glucuronide diffusion extracellular to periplasm (4DH_TPNO_1GLCtex)
   4-Dehydroxytempol 1-O-Glucuronide [extracellular space] ⇌ 4-Dehydroxytempol 1-O-Glucuronide [periplasm]

29. 4-Dehydroxytempol diffusion extracellular to periplasm (4DH_TPNOtex)
   4-Dehydroxytempol [extracellular space] ⇌ 4-Dehydroxytempol [periplasm]

30. 4-OH-midazolam-glucuronide diffusion extracellular to periplasm (4HMDGLUCtex)
   4-OH-midazolam-glucuronide [extracellular space] ⇌ 4-OH-midazolam-glucuronide [periplasm]

31. 4-OH-midazolam diffusion extracellular to periplasm (4OHMDZtex)
   4-OH-midazolam [extracellular space] ⇌ 4-OH-midazolam [periplasm]

32. 4-Hydroxydiclofenac Glucuronide diffusion extracellular to periplasm (4OH_DCF_GLCtex)
   4-Hydroxydiclofenac Glucuronide [extracellular space] ⇌ 4-Hydroxydiclofenac Glucuronide [periplasm]

33. 4-Hydroxydiclofenac diffusion extracellular to periplasm (4OH_DCFtex)
   4-Hydroxydiclofenac [extracellular space] ⇌ 4-Hydroxydiclofenac [periplasm]

34. 4-Hydroxybenzyl Ketoprofen Glucuronide diffusion extracellular to periplasm (4OH_KP_GLCtex)
   4-Hydroxybenzyl Ketoprofen Glucuronide [extracellular space] ⇌ 4-Hydroxybenzyl Ketoprofen Glucuronide [periplasm]

35. 4-Hydroxybenzyl Ketoprofen diffusion extracellular to periplasm (4OH_KPtex)
   4-Hydroxybenzyl Ketoprofen [extracellular space] ⇌ 4-Hydroxybenzyl Ketoprofen [periplasm]

36. 4-Hydroxy Levamisole Glucuronide diffusion extracellular to periplasm (4OH_LEVOLE_GLCtex)
   4-Hydroxy Levamisole Glucuronide [extracellular space] ⇌ 4-Hydroxy Levamisole Glucuronide [periplasm]

37. 4-Hydroxy Levamisole (M1) diffusion extracellular to periplasm (4OH_LEVOLEtex)
   4-Hydroxy Levamisole (M1) [extracellular space] ⇌ 4-Hydroxy Levamisole (M1) [periplasm]

38. 4-Hydroxymethamphetamine Glucuronide diffusion extracellular to periplasm (4OH_METH_GLCtex)
   4-Hydroxymethamphetamine Glucuronide [extracellular space] ⇌ 4-Hydroxymethamphetamine Glucuronide [periplasm]

39. 4-Hydroxymethamphetamine diffusion extracellular to periplasm (4OH_METHtex)
   4-Hydroxymethamphetamine [extracellular space] ⇌ 4-Hydroxymethamphetamine [periplasm]

40. 4-Hydroxypropranolol Glucuronide diffusion extracellular to periplasm (4OH_PROPL_GLCtex)
   4-Hydroxypropranolol Glucuronide [extracellular space] ⇌ 4-Hydroxypropranolol Glucuronide [periplasm]

41. 4-Hydroxypropanolol diffusion extracellular to periplasm (4OH_PROPLtex)
   4-Hydroxypropanolol [extracellular space] ⇌ 4-Hydroxypropanolol [periplasm]

42. 4-Hydroxy Triazolam Glucuronide diffusion extracellular to periplasm (4OH_TRZ_GLCtex)
   4-Hydroxy Triazolam Glucuronide [extracellular space] ⇌ 4-Hydroxy Triazolam Glucuronide [periplasm]

43. 4-Hydroxytriazolam diffusion extracellular to periplasm (4OH_TRZtex)
   4-Hydroxytriazolam [extracellular space] ⇌ 4-Hydroxytriazolam [periplasm]

44. 4-Hydroxyvoriconazole Glucuronide diffusion extracellular to periplasm (4OH_VCZ_GLCtex)
   4-Hydroxyvoriconazole Glucuronide [extracellular space] ⇌ 4-Hydroxyvoriconazole Glucuronide [periplasm]

45. 4-Hydroxyvoriconazole diffusion extracellular to periplasm (4OH_VCZtex)
   4-Hydroxyvoriconazole [extracellular space] ⇌ 4-Hydroxyvoriconazole [periplasm]

46. 5-hydroxy-fluvastatin-glucuronide diffusion extracellular to periplasm (5OHFVSGLUtex)
   5-hydroxy-fluvastatin-glucuronide [extracellular space] ⇌ 5-hydroxy-fluvastatin-glucuronide [periplasm]

47. 5-hydroxy-fluvastatin diffusion extracellular to periplasm (5OHFVStex)
   5-hydroxy-fluvastatin [extracellular space] ⇌ 5-hydroxy-fluvastatin [periplasm]

48. 5-Hydroxy-Sulfapyridine-O-Glucuronide diffusion extracellular to periplasm (5OH_SULFP_GLCtex)
   5-Hydroxy-Sulfapyridine-O-Glucuronide [extracellular space] ⇌ 5-Hydroxy-Sulfapyridine-O-Glucuronide [periplasm]

49. 5-Hydroxy-Sulfapyridine diffusion extracellular to periplasm (5OH_SULFPtex)
   5-Hydroxy-Sulfapyridine [extracellular space] ⇌ 5-Hydroxy-Sulfapyridine [periplasm]

50. 6-beta-OH-gliclazide-glucuronide diffusion extracellular to periplasm (6BHGLZGLCtex)
   6-beta-OH-gliclazide-glucuronide [extracellular space] ⇌ 6-beta-OH-gliclazide-glucuronide [periplasm]

51. 6-beta-OH-gliclazide diffusion extracellular to periplasm (6BHGLZtex)
   6-beta-OH-gliclazide [extracellular space] ⇌ 6-beta-OH-gliclazide [periplasm]

52. 6-hydroxy-fluvastatin-glucuronide diffusion extracellular to periplasm (6OHFVSGLUtex)
   6-hydroxy-fluvastatin-glucuronide [extracellular space] ⇌ 6-hydroxy-fluvastatin-glucuronide [periplasm]

53. 6-hydroxy-fluvastatin diffusion extracellular to periplasm (6OHFVStex)
   6-hydroxy-fluvastatin [extracellular space] ⇌ 6-hydroxy-fluvastatin [periplasm]

54. 7-Aminoclonazepam diffusion extracellular to periplasm (7A_CZPtex)
   7-Aminoclonazepam [extracellular space] ⇌ 7-Aminoclonazepam [periplasm]

55. 7-Aminoclonazepam transport, reversible, hypothetical reaction, periplasmatic (t7ACZPpp)
   7-Aminoclonazepam [periplasm] ⇌ 7-Aminoclonazepam [cytosol]

56. 7-beta-OH-gliclazide-glucuronide diffusion extracellular to periplasm (7BHGLZGLCtex)
   7-beta-OH-gliclazide-glucuronide [extracellular space] ⇌ 7-beta-OH-gliclazide-glucuronide [periplasm]

57. 7-beta-OH-gliclazide diffusion extracellular to periplasm (7BHGLZtex)
   7-beta-OH-gliclazide [extracellular space] ⇌ 7-beta-OH-gliclazide [periplasm]

58. 7-hydroxy-Efavirenz Glucuronide diffusion extracellular to periplasm (7OH_EFV_GLCtex)
   7-hydroxy-Efavirenz Glucuronide [extracellular space] ⇌ 7-hydroxy-Efavirenz Glucuronide [periplasm]

59. 7-hydroxy-Efavirenz diffusion extracellular to periplasm (7OH_EFVtex)
   7-hydroxy-Efavirenz [extracellular space] ⇌ 7-hydroxy-Efavirenz [periplasm]

60. 8,14-Dihydroxyefavirenz Glucuronide diffusion extracellular to periplasm (814DIOH_EFV_GLCtex)
   8,14-Dihydroxyefavirenz Glucuronide [extracellular space] ⇌ 8,14-Dihydroxyefavirenz Glucuronide [periplasm]

61. 8,14-Dihydroxyefavirenz diffusion extracellular to periplasm (814DIOH_EFVtex)
   8,14-Dihydroxyefavirenz [extracellular space] ⇌ 8,14-Dihydroxyefavirenz [periplasm]

62. 8-hydroxy-Efavirenz Glucuronide diffusion extracellular to periplasm (8OH_EFV_GLCtex)
   8-hydroxy-Efavirenz Glucuronide [extracellular space] ⇌ 8-hydroxy-Efavirenz Glucuronide [periplasm]

63. 8-hydroxy-Efavirenz diffusion extracellular to periplasm (8OH_EFVtex)
   8-hydroxy-Efavirenz [extracellular space] ⇌ 8-hydroxy-Efavirenz [periplasm]

64. Acetaminophen glucuronide diffusion extracellular to periplasm (ACMPGLUtex)
   Acetaminophen glucuronide [extracellular space] ⇌ Acetaminophen glucuronide [periplasm]

65. Acetaminophen Glucuronide diffusion extracellular to periplasm (ACMP_GLCtex)
   Acetaminophen Glucuronide [extracellular space] ⇌ Acetaminophen Glucuronide [periplasm]

66. acetaminophen/ paracetamol diffusion extracellular to periplasm (ACMPtex)
   acetaminophen/ paracetamol [extracellular space] ⇌ acetaminophen/ paracetamol [periplasm]

67. Acetyl 4-Aminobenzoylglycine Glucuronide diffusion extracellular to periplasm (AC_AMN_B_GLY_GLCtex)
   Acetyl 4-Aminobenzoylglycine Glucuronide [extracellular space] ⇌ Acetyl 4-Aminobenzoylglycine Glucuronide [periplasm]

68. Acetyl 4-Aminobenzoylglycine diffusion extracellular to periplasm (AC_AMN_B_GLYtex)
   Acetyl 4-Aminobenzoylglycine [extracellular space] ⇌ Acetyl 4-Aminobenzoylglycine [periplasm]

69. acetate diffusion extracellular to periplasm (ACtex)
   Acetate [extracellular space] ⇌ Acetate [periplasm]

70. acetate transporter, periplasmatic (ACtrpp)
   Acetate [periplasm] ⇌ Acetate [cytosol]

71. Adenosine diffusion extracellular to periplasm (ADNtex)
   Adenosine [extracellular space] ⇌ Adenosine [periplasm]

72. Adenosine Transport Cnt3, periplasmatic (ADNCNT3tcpp)
   Adenosine [periplasm] + proton [periplasm] ⇌ Adenosine [cytosol] + proton [cytosol]

73. Adenosylcobalamin diffusion extracellular to periplasm (ADOCBLtex)
   Adenosylcobalamin [extracellular space] ⇌ Adenosylcobalamin [periplasm]

74. Adenosylcobalamin transport via ABC system, periplasmatic (ADOCBLabcpp)
   Adenosylcobalamin [periplasm] + ATP [cytosol] + Water [cytosol] → Adenosylcobalamin [cytosol] + ADP [cytosol] + proton [cytosol] + hydrogenphosphate [cytosol]

75. S-Adenosyl-L-homocysteine diffusion extracellular to periplasm (AHCYStex)
   S-Adenosyl-L-homocysteine [extracellular space] ⇌ S-Adenosyl-L-homocysteine [periplasm]

76. Transport of S-adenosyl-L-homocysteine, secretion, periplasmatic (AHCYStspp)
   S-Adenosyl-L-homocysteine [cytosol] → S-Adenosyl-L-homocysteine [periplasm]

77. L-alanyl-L-aspartate diffusion extracellular to periplasm (ALAASPtex)
   L-alanyl-L-aspartate [extracellular space] ⇌ L-alanyl-L-aspartate [periplasm]

78. L-alanyl-L-aspartate transport via ABC system, periplasmatic (ALAASPabcpp)
   L-alanyl-L-aspartate [periplasm] + ATP [cytosol] + Water [cytosol] → ADP [cytosol] + L-alanyl-L-aspartate [cytosol] + proton [cytosol] + hydrogenphosphate [cytosol]

79. L-alanyl-L-glutamine diffusion extracellular to periplasm (ALAGLNtex)
   L-alanyl-L-glutamine [extracellular space] ⇌ L-alanyl-L-glutamine [periplasm]

80. L-alanyl-L-glutamine transport via ABC system, periplasmatic (ALAGLNabcpp)
   L-alanyl-L-glutamine [periplasm] + ATP [cytosol] + Water [cytosol] → ADP [cytosol] + L-alanyl-L-glutamine [cytosol] + proton [cytosol] + hydrogenphosphate [cytosol]

81. L-alanyl-L-glutamate diffusion extracellular to periplasm (ALAGLUtex)
   L-alanyl-L-glutamate [extracellular space] ⇌ L-alanyl-L-glutamate [periplasm]

82. L-alanyl-L-glutamate transport via ABC system, periplasmatic (ALAGLUabcpp)
   L-alanyl-L-glutamate [periplasm] + ATP [cytosol] + Water [cytosol] → ADP [cytosol] + L-alanyl-L-glutamate [cytosol] + proton [cytosol] + hydrogenphosphate [cytosol]

83. L-alanylglycine diffusion extracellular to periplasm (ALAGLYtex)
   L-alanylglycine [extracellular space] ⇌ L-alanylglycine [periplasm]

84. L-alanylglycine transport via ABC system, periplasmatic (ALAGLYabcpp)
   L-alanylglycine [periplasm] + ATP [cytosol] + Water [cytosol] → ADP [cytosol] + L-alanylglycine [cytosol] + proton [cytosol] + hydrogenphosphate [cytosol]

85. L-alanyl-L-histidine diffusion extracellular to periplasm (ALAHIStex)
   L-alanyl-L-histidine [extracellular space] ⇌ L-alanyl-L-histidine [periplasm]

86. L-alanyl-L-histidine transport via ABC system, periplasmatic (ALAHISabcpp)
   L-alanyl-L-histidine [periplasm] + ATP [cytosol] + Water [cytosol] → ADP [cytosol] + L-alanyl-L-histidine [cytosol] + proton [cytosol] + hydrogenphosphate [cytosol]

87. L-alanyl-L-leucine diffusion extracellular to periplasm (ALALEUtex)
   L-alanyl-L-leucine [extracellular space] ⇌ L-alanyl-L-leucine [periplasm]

88. L-alanyl-L-leucine transport via ABC system, periplasmatic (ALALEUabcpp)
   L-alanyl-L-leucine [periplasm] + ATP [cytosol] + Water [cytosol] → ADP [cytosol] + L-alanyl-L-leucine [cytosol] + proton [cytosol] + hydrogenphosphate [cytosol]

89. L-alanyl-L-threonine diffusion extracellular to periplasm (ALATHRtex)
   L-alanyl-L-threonine [extracellular space] ⇌ L-alanyl-L-threonine [periplasm]

90. L-alanyl-L-threonine transport via ABC system, periplasmatic (ALATHRabcpp)
   L-alanyl-L-threonine [periplasm] + ATP [cytosol] + Water [cytosol] → ADP [cytosol] + L-alanyl-L-threonine [cytosol] + proton [cytosol] + hydrogenphosphate [cytosol]

91. 4-Hydroxyalprazolam Glucuronide diffusion extracellular to periplasm (ALPZ_4OH_GLCtex)
   4-Hydroxyalprazolam Glucuronide [extracellular space] ⇌ 4-Hydroxyalprazolam Glucuronide [periplasm]

92. 4-Hydroxyalprazolam diffusion extracellular to periplasm (ALPZ_4OHtex)
   4-Hydroxyalprazolam [extracellular space] ⇌ 4-Hydroxyalprazolam [periplasm]

93. Alpha-Hydroxyalprazolam Glucuronide diffusion extracellular to periplasm (ALPZ_AOH_GLCtex)
   Alpha-Hydroxyalprazolam Glucuronide [extracellular space] ⇌ Alpha-Hydroxyalprazolam Glucuronide [periplasm]

94. Alpha-Hydroxyalprazolam diffusion extracellular to periplasm (ALPZ_AOHtex)
   Alpha-Hydroxyalprazolam [extracellular space] ⇌ Alpha-Hydroxyalprazolam [periplasm]

95. Desmethylalfentanil Glucuronide (AM14 Glucuronide) diffusion extracellular to periplasm (AM14_GLCtex)
   Desmethylalfentanil Glucuronide (AM14 Glucuronide) [extracellular space] ⇌ Desmethylalfentanil Glucuronide (AM14 Glucuronide) [periplasm]

96. Desmethylalfentanil (AM14) diffusion extracellular to periplasm (AM14tex)
   Desmethylalfentanil (AM14) [extracellular space] ⇌ Desmethylalfentanil (AM14) [periplasm]

97. AM1c (cyclosporine) diffusion extracellular to periplasm (AM1CCStex)
   AM1c (cyclosporine) [extracellular space] ⇌ AM1c (cyclosporine) [periplasm]

98. AM1c-glucuronide (cyclosporine) diffusion extracellular to periplasm (AM1CGLCtex)
   AM1c-glucuronide (cyclosporine) [extracellular space] ⇌ AM1c-glucuronide (cyclosporine) [periplasm]

99. N-(4-Hydroxyphenyl)Propanamide Glucuronide (AM5 Glucuronide) diffusion extracellular to periplasm (AM5_GLCtex)
   N-(4-Hydroxyphenyl)Propanamide Glucuronide (AM5 Glucuronide) [extracellular space] ⇌ N-(4-Hydroxyphenyl)Propanamide Glucuronide (AM5 Glucuronide) [periplasm]

100. N-(4-Hydroxyphenyl)Propanamide (AM5) diffusion extracellular to periplasm (AM5tex)
   N-(4-Hydroxyphenyl)Propanamide (AM5) [extracellular space] ⇌ N-(4-Hydroxyphenyl)Propanamide (AM5) [periplasm]

101. Desmethylnoralfentanil Glucuronide (AM6 Glucuronide) diffusion extracellular to periplasm (AM6_GLCtex)
   Desmethylnoralfentanil Glucuronide (AM6 Glucuronide) [extracellular space] ⇌ Desmethylnoralfentanil Glucuronide (AM6 Glucuronide) [periplasm]

102. Desmethylnoralfentanil (AM6) diffusion extracellular to periplasm (AM6tex)
   Desmethylnoralfentanil (AM6) [extracellular space] ⇌ Desmethylnoralfentanil (AM6) [periplasm]

103. Carboxylamiodarone Glucuronide (M19) diffusion extracellular to periplasm (AMIO_C_GLCtex)
   Carboxylamiodarone Glucuronide (M19) [extracellular space] ⇌ Carboxylamiodarone Glucuronide (M19) [periplasm]

104. Carboxylamiodarone (M12) diffusion extracellular to periplasm (AMIO_Ctex)
   Carboxylamiodarone (M12) [extracellular space] ⇌ Carboxylamiodarone (M12) [periplasm]

105. Amiodarone Glucuronide (M16) diffusion extracellular to periplasm (AMIO_GLCtex)
   Amiodarone Glucuronide (M16) [extracellular space] ⇌ Amiodarone Glucuronide (M16) [periplasm]

106. Amiodarone diffusion extracellular to periplasm (AMIOtex)
   Amiodarone [extracellular space] ⇌ Amiodarone [periplasm]

107. Amantadine M6 Glucuronide diffusion extracellular to periplasm (AMNTD_M6_GLCtex)
   Amantadine M6 Glucuronide [extracellular space] ⇌ Amantadine M6 Glucuronide [periplasm]

108. Oxidation Product Of M3 M6 diffusion extracellular to periplasm (AMNTD_M6tex)
   Oxidation Product Of M3 M6 [extracellular space] ⇌ Oxidation Product Of M3 M6 [periplasm]

109. 4-Aminobenzoylglycine Glucuronide diffusion extracellular to periplasm (AMN_B_GLY_GLCtex)
   4-Aminobenzoylglycine Glucuronide [extracellular space] ⇌ 4-Aminobenzoylglycine Glucuronide [periplasm]

110. 4-Aminobenzoylglycine diffusion extracellular to periplasm (AMN_B_GLYtex)
   4-Aminobenzoylglycine [extracellular space] ⇌ 4-Aminobenzoylglycine [periplasm]

111. 7-Amino Nitrozepam diffusion extracellular to periplasm (ANZPtex)
   7-Amino Nitrozepam [extracellular space] ⇌ 7-Amino Nitrozepam [periplasm]

112. 7-Amino Nitrozepam transport, reversible, hypothetical reaction, periplasmatic (tANZPpp)
   7-Amino Nitrozepam [periplasm] ⇌ 7-Amino Nitrozepam [cytosol]

113. L-arginine diffusion extracellular to periplasm (ARG_Ltex)
   L-arginine [extracellular space] ⇌ L-arginine [periplasm]

114. L arginine transport in via proton symport, periplasmatic (ARGt2pp)
   L-arginine [periplasm] + proton [periplasm] → L-arginine [cytosol] + proton [cytosol]

115. Y+Lat2 Utilized Transport, periplasmatic (r1667pp)
   L-arginine [periplasm] + Ornithine [cytosol] ⇌ L-arginine [cytosol] + Ornithine [periplasm]

116. Ornithine diffusion extracellular to periplasm (ORNtex)
   Ornithine [extracellular space] ⇌ Ornithine [periplasm]

117. atorvastatin-acid diffusion extracellular to periplasm (ATVACIDtex)
   atorvastatin-acid [extracellular space] ⇌ atorvastatin-acid [periplasm]

118. atorvastatin-acyl-glucuronide / G2 diffusion extracellular to periplasm (ATVACYLGLUCtex)
   atorvastatin-acyl-glucuronide / G2 [extracellular space] ⇌ atorvastatin-acyl-glucuronide / G2 [periplasm]

119. atorvastatin-ether-glucuronide -G1 diffusion extracellular to periplasm (ATVETHGLUCtex)
   atorvastatin-ether-glucuronide -G1 [extracellular space] ⇌ atorvastatin-ether-glucuronide -G1 [periplasm]

120. atorvastatin-lactone-ether-glucuronide / G3 diffusion extracellular to periplasm (ATVLACGLUCtex)
   atorvastatin-lactone-ether-glucuronide / G3 [extracellular space] ⇌ atorvastatin-lactone-ether-glucuronide / G3 [periplasm]

121. atorvastatin-lactone diffusion extracellular to periplasm (ATVLACtex)
   atorvastatin-lactone [extracellular space] ⇌ atorvastatin-lactone [periplasm]

122. Bis-(P-Hydroxy-Phenyl)-Pyridyl-2-Methane Glucuronide diffusion extracellular to periplasm (BHPM_GLCtex)
   Bis-(P-Hydroxy-Phenyl)-Pyridyl-2-Methane Glucuronide [extracellular space] ⇌ Bis-(P-Hydroxy-Phenyl)-Pyridyl-2-Methane Glucuronide [periplasm]

123. (Bis-(P-Hydroxyphenyl)-Pyridyl-2-Methane diffusion extracellular to periplasm (BHPMtex)
   (Bis-(P-Hydroxyphenyl)-Pyridyl-2-Methane [extracellular space] ⇌ (Bis-(P-Hydroxyphenyl)-Pyridyl-2-Methane [periplasm]

124. BILR 355 diffusion extracellular to periplasm (BILR_355tex)
   BILR 355 [extracellular space] ⇌ BILR 355 [periplasm]

125. BILR M10 diffusion extracellular to periplasm (BILR_M10tex)
   BILR M10 [extracellular space] ⇌ BILR M10 [periplasm]

126. BILR M12 diffusion extracellular to periplasm (BILR_M12tex)
   BILR M12 [extracellular space] ⇌ BILR M12 [periplasm]

127. BILR M14 diffusion extracellular to periplasm (BILR_M14tex)
   BILR M14 [extracellular space] ⇌ BILR M14 [periplasm]

128. BILR M15 diffusion extracellular to periplasm (BILR_M15tex)
   BILR M15 [extracellular space] ⇌ BILR M15 [periplasm]

129. BILR M16 diffusion extracellular to periplasm (BILR_M16tex)
   BILR M16 [extracellular space] ⇌ BILR M16 [periplasm]

130. BILR M7 diffusion extracellular to periplasm (BILR_M7tex)
   BILR M7 [extracellular space] ⇌ BILR M7 [periplasm]

131. Brivudine diffusion extracellular to periplasm (BRVtex)
   Brivudine [extracellular space] ⇌ Brivudine [periplasm]

132. Brivudine transport in via proton symport, periplasmatic (BRVt2pp)
   Brivudine [periplasm] + proton [periplasm] → Brivudine [cytosol] + proton [cytosol]

133. Bosentan Glucuronide diffusion extracellular to periplasm (BSN_GLCtex)
   Bosentan Glucuronide [extracellular space] ⇌ Bosentan Glucuronide [periplasm]

134. Bosentan diffusion extracellular to periplasm (BSNtex)
   Bosentan [extracellular space] ⇌ Bosentan [periplasm]

135. (E)-5-(2-Bromovinyl)Uracil export, periplasmatic (BVUtepp)
   (E)-5-(2-Bromovinyl)Uracil [cytosol] → (E)-5-(2-Bromovinyl)Uracil [periplasm]

136. (E)-5-(2-Bromovinyl)Uracil diffusion extracellular to periplasm (BVUtex)
   (E)-5-(2-Bromovinyl)Uracil [extracellular space] ⇌ (E)-5-(2-Bromovinyl)Uracil [periplasm]

137. Benzoic Acid Glucuronide diffusion extracellular to periplasm (BZ_GLCtex)
   Benzoic Acid Glucuronide [extracellular space] ⇌ Benzoic Acid Glucuronide [periplasm]

138. benzoate diffusion extracellular to periplasm (BZtex)
   benzoate [extracellular space] ⇌ benzoate [periplasm]

139. chenodeoxycholate diffusion extracellular to periplasm (C02528tex)
   chenodeoxycholate [extracellular space] ⇌ chenodeoxycholate [periplasm]

140. calcium(2+) diffusion extracellular to periplasm (CA2tex), EC 3.6.3.8
   calcium(2+) [extracellular space] ⇌ calcium(2+) [periplasm]

141. Calcium transport via proton antiport, irreversible, periplasmatic (CAt4ipp)
   calcium(2+) [periplasm] + proton [cytosol] → calcium(2+) [cytosol] + proton [periplasm]

142. S-carboxy ibuprofen glucuronide diffusion extracellular to periplasm (CARIBUPGLU_Stex)
   S-carboxy ibuprofen glucuronide [extracellular space] ⇌ S-carboxy ibuprofen glucuronide [periplasm]

143. S-carboxy ibuprofen diffusion extracellular to periplasm (CARIBUP_Stex)
   S-carboxy ibuprofen [extracellular space] ⇌ S-carboxy ibuprofen [periplasm]

144. Cob(I)alamin diffusion extracellular to periplasm (CBL1tex)
   Cob(I)alamin [extracellular space] ⇌ Cob(I)alamin [periplasm]

145. Cob(1)alamin transport via ABC system, periplasmatic (CBL1abcpp), EC 3.6.3.33
   ATP [cytosol] + Cob(I)alamin [periplasm] + Water [cytosol] → ADP [cytosol] + Cob(I)alamin [cytosol] + proton [cytosol] + hydrogenphosphate [cytosol]

146. Cob(II)alamin diffusion extracellular to periplasm (CBL2tex)
   Cob(II)alamin [extracellular space] ⇌ Cob(II)alamin [periplasm]

147. Cob(II)alamin transport via ABC system, periplasmatic (CBL2abcpp)
   ATP [cytosol] + Cob(II)alamin [periplasm] + Water [cytosol] → ADP [cytosol] + Cob(II)alamin [cytosol] + proton [cytosol] + hydrogenphosphate [cytosol]

148. Carbamazepine Glucuronide diffusion extracellular to periplasm (CBZ_GLCtex)
   Carbamazepine Glucuronide [extracellular space] ⇌ Carbamazepine Glucuronide [periplasm]

149. Carbamazepine diffusion extracellular to periplasm (CBZtex)
   Carbamazepine [extracellular space] ⇌ Carbamazepine [periplasm]

150. cadmium transport out via ABC system, periplasmatic (CD2abc1pp)
   ATP [cytosol] + Cadmium [cytosol] + Water [cytosol] → ADP [cytosol] + Cadmium [periplasm] + proton [cytosol] + hydrogenphosphate [cytosol]

151. cadmium transport out via antiport, reversible, periplasmatic (CD2t6rpp)
   Cadmium [cytosol] + proton [periplasm] + potassium [periplasm] ⇌ Cadmium [periplasm] + proton [cytosol] + potassium [cytosol]

152. Cadmium diffusion extracellular to periplasm (CD2tex)
   Cadmium [extracellular space] ⇌ Cadmium [periplasm]

153. potassium transport via uniport reversible (facilitated diffusion), periplasmatic (Kt1rpp)
   potassium [periplasm] ⇌ potassium [cytosol]

154. potassium proton antiporter irreversible, periplasmatic (Kt3pp)
   proton [periplasm] + potassium [cytosol] → proton [cytosol] + potassium [periplasm]

155. potassium diffusion extracellular to periplasm (Ktex)
   potassium [extracellular space] ⇌ potassium [periplasm]

156. ZN2t4, periplasmatic (ZN2t4pp)
   proton [periplasm] + potassium [periplasm] + Zinc [cytosol] ⇌ proton [cytosol] + potassium [cytosol] + Zinc [periplasm]

157. Zinc diffusion extracellular to periplasm (ZN2tex)
   Zinc [extracellular space] ⇌ Zinc [periplasm]

158. CD6168 Glucuronide diffusion extracellular to periplasm (CD6168_GLCtex)
   CD6168 Glucuronide [extracellular space] ⇌ CD6168 Glucuronide [periplasm]

159. CD6168 diffusion extracellular to periplasm (CD6168tex)
   CD6168 [extracellular space] ⇌ CD6168 [periplasm]

160. L-cysteinylglycine diffusion extracellular to periplasm (CGLYtex)
   L-cysteinylglycine [extracellular space] ⇌ L-cysteinylglycine [periplasm]

161. L-cysteinylglycine transport via ABC system, periplasmatic (CGLYabcpp)
   ATP [cytosol] + L-cysteinylglycine [periplasm] + Water [cytosol] → ADP [cytosol] + L-cysteinylglycine [cytosol] + proton [cytosol] + hydrogenphosphate [cytosol]

162. Chloramphenicol 3-Glucuronide diffusion extracellular to periplasm (CHLPHNCL_GLCtex)
   Chloramphenicol 3-Glucuronide [extracellular space] ⇌ Chloramphenicol 3-Glucuronide [periplasm]

163. Chloramphenicol diffusion extracellular to periplasm (CHLPHNCLtex)
   Chloramphenicol [extracellular space] ⇌ Chloramphenicol [periplasm]

164. Chloramphenicol transport, reversible, hypothetical reaction, periplasmatic (tCAPpp)
   Chloramphenicol [periplasm] ⇌ Chloramphenicol [cytosol]

165. Cholate diffusion extracellular to periplasm (CHOLATEtex)
   Cholate [extracellular space] ⇌ Cholate [periplasm]

166. Carboxycelecoxib Glucuronide diffusion extracellular to periplasm (CLCXB_C_GLCtex)
   Carboxycelecoxib Glucuronide [extracellular space] ⇌ Carboxycelecoxib Glucuronide [periplasm]

167. Carboxycelecoxib diffusion extracellular to periplasm (CLCXB_Ctex)
   Carboxycelecoxib [extracellular space] ⇌ Carboxycelecoxib [periplasm]

168. Celecoxib Glucuronide diffusion extracellular to periplasm (CLCXB_GLCtex)
   Celecoxib Glucuronide [extracellular space] ⇌ Celecoxib Glucuronide [periplasm]

169. Celecoxib diffusion extracellular to periplasm (CLCXBtex)
   Celecoxib [extracellular space] ⇌ Celecoxib [periplasm]

170. Clopidogrel Carboxylic Acid diffusion extracellular to periplasm (CLOBI_Ctex)
   Clopidogrel Carboxylic Acid [extracellular space] ⇌ Clopidogrel Carboxylic Acid [periplasm]

171. Clopidogrel Acyl-Beta-D-Glucuronide diffusion extracellular to periplasm (CLOBI_GLCtex)
   Clopidogrel Acyl-Beta-D-Glucuronide [extracellular space] ⇌ Clopidogrel Acyl-Beta-D-Glucuronide [periplasm]

172. Chloride diffusion extracellular to periplasm (CLtex)
   Chloride [extracellular space] ⇌ Chloride [periplasm]

173. Major Facilitator(MFS) TCDB:2.A.1.14.6, periplasmatic (r2137pp)
   Chloride [periplasm] ⇌ Chloride [cytosol]

174. carbon dioxide diffusion extracellular to periplasm (CO2tex)
   Carbon dioxide [extracellular space] ⇌ Carbon dioxide [periplasm]